# Zpz_sc00888.1.g00090.1.sm.mk targets (part 4 of 8)

Organism: Zoysia pacifica
Source: PlantRegMap
Method: promoter motif matches that lie in conserved elements or pass the FunTFBS conservation filter

Targets with a motif in a conserved element, continued:
Zpz_sc00606.1.g00230.1.sm.mkhc Zpz_sc01962.1.g00060.1.sm.mk Zpz_sc00875.1.g00020.1.am.mk Zpz_sc00027.1.g00050.1.am.mk Zpz_sc00031.1.g00760.1.sm.mkhc Zpz_sc01084.1.g00160.1.am.mk Zpz_sc00236.1.g00140.1.sm.mk Zpz_sc00386.1.g00010.1.am.mk Zpz_sc04224.1.g00070.1.es.mkhc Zpz_sc02446.1.g00110.1.am.mk Zpz_sc02647.1.g00120.1.sm.mk Zpz_sc00188.1.g00330.1.sm.mkhc Zpz_sc00698.1.g00080.1.sm.mkhc Zpz_sc00990.1.g00060.1.am.mk Zpz_sc01914.1.g00090.1.sm.mkhc Zpz_sc01070.1.g00200.1.am.mk Zpz_sc02463.1.g00080.1.am.mk Zpz_sc00042.1.g00440.1.am.mk Zpz_sc00995.1.g00070.1.sm.mkhc Zpz_sc00029.1.g00260.1.sm.mk Zpz_sc03513.1.g00020.1.es.mkhc Zpz_sc03987.1.g00040.1.am.mk Zpz_sc00031.1.g01180.1.am.mk Zpz_sc01113.1.g00180.1.sm.mk Zpz_sc00395.1.g00320.1.sm.mkhc
Zpz_sc01454.1.g00040.1.sm.mkhc Zpz_sc04762.1.g00030.1.sm.mk Zpz_sc00150.1.g00010.1.am.mk Zpz_sc02816.1.g00030.1.sm.mkhc Zpz_sc00745.1.g00230.1.sm.mkhc Zpz_sc00809.1.g00110.1.am.mk Zpz_sc01410.1.g00110.1.sm.mkhc Zpz_sc02629.1.g00030.1.sm.mkhc Zpz_sc01149.1.g00040.1.sm.mk Zpz_sc00055.1.g00410.1.sm.mk Zpz_sc00245.1.g00040.1.sm.mkhc Zpz_sc00897.1.g00280.1.sm.mkhc Zpz_sc00579.1.g00300.1.am.mk Zpz_sc02110.1.g00160.1.sm.mkhc Zpz_sc00951.1.g00060.1.sm.mkhc Zpz_sc01011.1.g00050.1.am.mk Zpz_sc04399.1.g00020.1.sm.mkhc Zpz_sc00087.1.g00230.1.sm.mk Zpz_sc00957.1.g00150.1.sm.mkhc Zpz_sc00316.1.g00170.1.sm.mkhc Zpz_sc00400.1.g00080.1.sm.mkhc Zpz_sc02927.1.g00030.1.am.mk Zpz_sc00785.1.g00200.1.sm.mkhc Zpz_sc01467.1.g00060.1.sm.mkhc Zpz_sc00092.1.g00440.1.am.mk
Zpz_sc00187.1.g00540.1.am.mkhc Zpz_sc00002.1.g01170.1.am.mk Zpz_sc00470.1.g00380.1.am.mk Zpz_sc04330.1.g00040.1.am.mk Zpz_sc02711.1.g00040.1.sm.mkhc Zpz_sc00278.1.g00310.1.am.mkhc Zpz_sc04521.1.g00020.1.am.mk Zpz_sc00017.1.g00630.1.am.mkhc Zpz_sc02819.1.g00010.1.sm.mk Zpz_sc00812.1.g00020.1.am.mk Zpz_sc01882.1.g00110.1.sm.mkhc Zpz_sc00782.1.g00050.1.sm.mk Zpz_sc03961.1.g00030.1.am.mk Zpz_sc00035.1.g00460.1.am.mkhc Zpz_sc00537.1.g00030.1.sm.mk Zpz_sc00821.1.g00060.1.am.mkhc Zpz_sc01928.1.g00030.1.sm.mkhc Zpz_sc00894.1.g00180.1.sm.mk Zpz_sc00002.1.g00150.1.am.mk Zpz_sc01711.1.g00010.1.sm.mkhc Zpz_sc00461.1.g00200.1.am.mk Zpz_sc04163.1.g00020.1.am.mk Zpz_sc01357.1.g00100.1.sm.mkhc Zpz_sc00563.1.g00170.1.am.mk Zpz_sc00915.1.g00210.1.sm.mk
Zpz_sc00235.1.g00430.1.sm.mk Zpz_sc00695.1.g00290.1.am.mk Zpz_sc01027.1.g00130.1.sm.mkhc Zpz_sc02373.1.g00050.1.sm.mkhc Zpz_sc05153.1.g00010.1.am.mk Zpz_sc03108.1.g00030.1.am.mkhc Zpz_sc00279.1.g00020.1.sm.mk Zpz_sc00464.1.g00150.1.am.mk Zpz_sc00238.1.g00060.1.sm.mkhc Zpz_sc00115.1.g00310.1.sm.mkhc Zpz_sc00495.1.g00490.1.sm.mkhc Zpz_sc00883.1.g00200.1.sm.mk Zpz_sc01130.1.g00130.1.sm.mkhc Zpz_sc00610.1.g00120.1.sm.mk Zpz_sc00673.1.g00110.1.sm.mkhc Zpz_sc00435.1.g00430.1.sm.mkhc Zpz_sc00522.1.g00270.1.sm.mk Zpz_sc03383.1.g00010.1.am.mk Zpz_sc00358.1.g00320.1.sm.mk Zpz_sc00032.1.g00210.1.am.mkhc Zpz_sc00034.1.g00590.1.am.mk Zpz_sc02304.1.g00050.1.sm.mk Zpz_sc00553.1.g00140.1.sm.mkhc Zpz_sc00096.1.g00590.1.am.mkhc Zpz_sc03897.1.g00080.1.sm.mk
Zpz_sc00017.1.g01460.1.am.mk Zpz_sc01253.1.g00230.1.sm.mkhc Zpz_sc01095.1.g00030.1.sm.mk Zpz_sc01133.1.g00010.1.am.mkhc Zpz_sc00307.1.g00050.1.am.mk Zpz_sc01825.1.g00090.1.sm.mkhc Zpz_sc00097.1.g00630.1.am.mk Zpz_sc00031.1.g00870.1.es.mkhc Zpz_sc01322.1.g00090.1.sm.mkhc Zpz_sc03385.1.g00060.1.am.mk Zpz_sc01317.1.g00070.1.sm.mk Zpz_sc00245.1.g00050.1.sm.mk Zpz_sc00371.1.g00390.1.sm.mk Zpz_sc02139.1.g00010.1.am.mk Zpz_sc00050.1.g00860.1.am.mk Zpz_sc00132.1.g00650.1.am.mk Zpz_sc01002.1.g00090.1.sm.mkhc Zpz_sc00978.1.g00070.1.am.mkhc Zpz_sc00155.1.g00140.1.sm.mk Zpz_sc01129.1.g00140.1.am.mk Zpz_sc03972.1.g00050.1.sm.mk Zpz_sc00915.1.g00150.1.sm.mk Zpz_sc00053.1.g00150.1.sm.mkhc Zpz_sc00084.1.g00660.1.am.mkhc Zpz_sc00196.1.g00430.1.sm.mk
Zpz_sc00031.1.g00010.1.am.mk Zpz_sc00801.1.g00170.1.sm.mkhc Zpz_sc01608.1.g00070.1.es.mkhc Zpz_sc00127.1.g00400.1.sm.mk Zpz_sc02349.1.g00080.1.sm.mkhc Zpz_sc02813.1.g00040.1.sm.mkhc Zpz_sc01416.1.g00090.1.sm.mkhc Zpz_sc00645.1.g00170.1.am.mk Zpz_sc01503.1.g00010.1.am.mk Zpz_sc02518.1.g00050.1.am.mk Zpz_sc01344.1.g00070.1.am.mk Zpz_sc01176.1.g00080.1.es.mkhc Zpz_sc00090.1.g00200.1.am.mk Zpz_sc00196.1.g00360.1.sm.mk Zpz_sc00497.1.g00230.1.sm.mkhc Zpz_sc00338.1.g00400.1.sm.mk Zpz_sc00370.1.g00260.1.am.mk Zpz_sc00550.1.g00290.1.sm.mk Zpz_sc02434.1.g00060.1.sm.mkhc Zpz_sc00565.1.g00300.1.sm.mkhc Zpz_sc01350.1.g00030.1.am.mk Zpz_sc00539.1.g00290.1.am.mk Zpz_sc00817.1.g00290.1.am.mk Zpz_sc01354.1.g00060.1.sm.mkhc Zpz_sc00157.1.g00220.1.am.mk
Zpz_sc00149.1.g00100.1.sm.mk Zpz_sc02465.1.g00030.1.sm.mk Zpz_sc03758.1.g00070.1.sm.mk Zpz_sc01248.1.g00250.1.sm.mk Zpz_sc00088.1.g00030.1.sm.mkhc Zpz_sc00284.1.g00050.1.sm.mk Zpz_sc00746.1.g00070.1.sm.mkhc Zpz_sc02090.1.g00030.1.sm.mkhc Zpz_sc02664.1.g00050.1.sm.mkhc Zpz_sc00158.1.g00090.1.am.mkhc Zpz_sc00857.1.g00200.1.am.mk Zpz_sc01417.1.g00180.1.sm.mk Zpz_sc01078.1.g00130.1.sm.mk Zpz_sc00035.1.g00510.1.am.mk Zpz_sc00550.1.g00370.1.sm.mk Zpz_sc00311.1.g00210.1.sm.mk Zpz_sc00999.1.g00090.1.sm.mkhc Zpz_sc04732.1.g00020.1.am.mk Zpz_sc00164.1.g00240.1.am.mkhc Zpz_sc01333.1.g00130.1.am.mk Zpz_sc00811.1.g00360.1.sm.mkhc Zpz_sc03056.1.g00090.1.sm.mk Zpz_sc00730.1.g00120.1.sm.mkhc Zpz_sc00779.1.g00100.1.sm.mkhc Zpz_sc00560.1.g00290.1.sm.mk
Zpz_sc00546.1.g00300.1.sm.mkhc Zpz_sc02697.1.g00030.1.sm.mk Zpz_sc01007.1.g00050.1.sm.mkhc Zpz_sc00189.1.g00130.1.sm.mk Zpz_sc00244.1.g00160.1.sm.mkhc Zpz_sc00964.1.g00300.1.sm.mk Zpz_sc01964.1.g00020.1.am.mk Zpz_sc00124.1.g00340.1.am.mk Zpz_sc00695.1.g00280.1.am.mkhc Zpz_sc01547.1.g00080.1.am.mk Zpz_sc00954.1.g00210.1.sm.mk Zpz_sc00539.1.g00350.1.am.mkhc Zpz_sc00206.1.g00530.1.am.mk Zpz_sc00167.1.g00080.1.sm.mkhc Zpz_sc01502.1.g00050.1.am.mkhc Zpz_sc01826.1.g00010.1.sm.mkhc Zpz_sc01364.1.g00030.1.am.mkhc Zpz_sc00055.1.g00250.1.am.mk Zpz_sc02057.1.g00050.1.sm.mk Zpz_sc01401.1.g00040.1.sm.mkhc Zpz_sc01852.1.g00060.1.sm.mk Zpz_sc00206.1.g00300.1.sm.mk Zpz_sc01200.1.g00040.1.am.mk Zpz_sc03753.1.g00010.1.am.mk Zpz_sc00901.1.g00030.1.am.mk
Zpz_sc00465.1.g00200.1.sm.mk Zpz_sc00077.1.g00170.1.sm.mk Zpz_sc01379.1.g00110.1.am.mk Zpz_sc00647.1.g00150.1.am.mk Zpz_sc00797.1.g00020.1.sm.mk Zpz_sc01176.1.g00130.1.am.mkhc Zpz_sc00007.1.g00500.1.am.mk Zpz_sc01627.1.g00170.1.am.mk Zpz_sc02393.1.g00070.1.sm.mkhc Zpz_sc00029.1.g00420.1.sm.mk Zpz_sc00194.1.g00460.1.am.mk Zpz_sc01789.1.g00120.1.sm.mk Zpz_sc00227.1.g00270.1.am.mk Zpz_sc00706.1.g00040.1.sm.mkhc Zpz_sc00107.1.g00220.1.am.mkhc Zpz_sc00012.1.g00770.1.sm.mkhc Zpz_sc00721.1.g00160.1.sm.mk Zpz_sc01146.1.g00220.1.am.mk Zpz_sc01136.1.g00010.1.sm.mkhc Zpz_sc05008.1.g00020.1.sm.mk Zpz_sc00171.1.g00040.1.am.mkhc Zpz_sc02339.1.g00010.1.sm.mk Zpz_sc01251.1.g00190.1.sm.mk Zpz_sc01711.1.g00090.1.am.mk Zpz_sc01013.1.g00120.1.sm.mkhc
Zpz_sc00363.1.g00090.1.sm.mk Zpz_sc03638.1.g00030.1.sm.mkhc Zpz_sc00145.1.g00240.1.sm.mkhc Zpz_sc00134.1.g00310.1.sm.mkhc Zpz_sc02465.1.g00080.1.sm.mkhc Zpz_sc01510.1.g00100.1.sm.mkhc Zpz_sc00671.1.g00070.1.sm.mk Zpz_sc01543.1.g00050.1.sm.mk Zpz_sc00452.1.g00020.1.sm.mk Zpz_sc01055.1.g00140.1.sm.mkhc Zpz_sc00174.1.g00040.1.sm.mkhc Zpz_sc00412.1.g00340.1.sm.mkhc Zpz_sc01527.1.g00160.1.sm.mkhc Zpz_sc01134.1.g00100.1.am.mk Zpz_sc04408.1.g00030.1.sm.mkhc Zpz_sc00314.1.g00410.1.sm.mk Zpz_sc00539.1.g00060.1.am.mk Zpz_sc00465.1.g00110.1.am.mk Zpz_sc03136.1.g00050.1.sm.mkhc Zpz_sc00805.1.g00070.1.sm.mk Zpz_sc03262.1.g00050.1.sm.mkhc Zpz_sc01696.1.g00180.1.am.mk Zpz_sc00818.1.g00180.1.am.mk Zpz_sc00596.1.g00180.1.sm.mkhc Zpz_sc03047.1.g00040.1.sm.mk
Zpz_sc00196.1.g00460.1.am.mkhc Zpz_sc00859.1.g00150.1.sm.mk Zpz_sc01379.1.g00120.1.am.mkhc Zpz_sc02102.1.g00060.1.sm.mkhc Zpz_sc00172.1.g00040.1.am.mk Zpz_sc00889.1.g00320.1.sm.mk Zpz_sc02392.1.g00060.1.am.mk Zpz_sc05000.1.g00010.1.am.mk Zpz_sc02528.1.g00020.1.sm.mkhc Zpz_sc00103.1.g00600.1.sm.mk Zpz_sc01827.1.g00120.1.sm.mk Zpz_sc01447.1.g00050.1.sm.mkhc Zpz_sc01235.1.g00220.1.sm.mk Zpz_sc01354.1.g00200.1.sm.mk Zpz_sc04684.1.g00010.1.am.mk Zpz_sc02558.1.g00050.1.sm.mkhc Zpz_sc04499.1.g00030.1.am.mk Zpz_sc02028.1.g00040.1.sm.mk Zpz_sc00210.1.g00510.1.sm.mk Zpz_sc00697.1.g00280.1.sm.mkhc Zpz_sc00787.1.g00070.1.am.mkhc Zpz_sc00816.1.g00060.1.am.mk Zpz_sc03448.1.g00070.1.sm.mkhc Zpz_sc00349.1.g00040.1.am.mk Zpz_sc01226.1.g00070.1.sm.mk
Zpz_sc00167.1.g00120.1.sm.mkhc Zpz_sc00168.1.g00690.1.sm.mkhc Zpz_sc00032.1.g00340.1.am.mk Zpz_sc02133.1.g00130.1.sm.mk Zpz_sc00905.1.g00130.1.am.mk Zpz_sc00213.1.g00100.1.sm.mkhc Zpz_sc00002.1.g01710.1.am.mk Zpz_sc00358.1.g00160.1.sm.mkhc Zpz_sc02451.1.g00090.1.sm.mkhc Zpz_sc00013.1.g00090.1.am.mkhc Zpz_sc00026.1.g00060.1.sm.mkhc Zpz_sc00633.1.g00240.1.sm.mk Zpz_sc00234.1.g00140.1.sm.mkhc Zpz_sc01250.1.g00060.1.sm.mk Zpz_sc01451.1.g00020.1.sm.mk Zpz_sc00020.1.g00610.1.sm.mkhc Zpz_sc00491.1.g00210.1.am.mk Zpz_sc00235.1.g00540.1.am.mkhc Zpz_sc00097.1.g00650.1.sm.mkhc Zpz_sc01852.1.g00070.1.am.mk Zpz_sc00031.1.g00750.1.sm.mk Zpz_sc00756.1.g00130.1.sm.mkhc Zpz_sc00263.1.g00070.1.sm.mkhc Zpz_sc00046.1.g00310.1.am.mk Zpz_sc00083.1.g00260.1.sm.mk
Zpz_sc00246.1.g00390.1.sm.mkhc Zpz_sc01944.1.g00050.1.sm.mkhc Zpz_sc00873.1.g00100.1.sm.mk Zpz_sc02572.1.g00050.1.sm.mkhc Zpz_sc02475.1.g00040.1.am.mk Zpz_sc01723.1.g00080.1.sm.mkhc Zpz_sc00289.1.g00320.1.sm.mkhc Zpz_sc00760.1.g00170.1.sm.mk Zpz_sc01733.1.g00020.1.sm.mkhc Zpz_sc01212.1.g00030.1.sm.mk Zpz_sc00623.1.g00120.1.es.mkhc Zpz_sc00647.1.g00140.1.sm.mk Zpz_sc01178.1.g00150.1.sm.mkhc Zpz_sc00809.1.g00080.1.sm.mkhc Zpz_sc00029.1.g00820.1.sm.mk Zpz_sc00220.1.g00050.1.sm.mkhc Zpz_sc01689.1.g00190.1.am.mk Zpz_sc01384.1.g00180.1.sm.mk Zpz_sc03021.1.g00050.1.sm.mk Zpz_sc00901.1.g00040.1.sm.mk Zpz_sc03955.1.g00010.1.am.mk Zpz_sc01884.1.g00160.1.am.mk Zpz_sc00801.1.g00060.1.am.mk Zpz_sc01067.1.g00070.1.sm.mk Zpz_sc00105.1.g00330.1.am.mk
Zpz_sc00351.1.g00010.1.am.mk Zpz_sc02089.1.g00050.1.sm.mk Zpz_sc04037.1.g00040.1.sm.mk Zpz_sc03573.1.g00070.1.sm.mkhc Zpz_sc00278.1.g00440.1.am.mkhc Zpz_sc01860.1.g00020.1.sm.mkhc Zpz_sc01056.1.g00070.1.sm.mkhc Zpz_sc01202.1.g00130.1.sm.mkhc Zpz_sc00713.1.g00260.1.am.mk Zpz_sc00615.1.g00200.1.sm.mk Zpz_sc01352.1.g00030.1.sm.mkhc Zpz_sc00298.1.g00160.1.sm.mkhc Zpz_sc02947.1.g00030.1.sm.mk Zpz_sc00854.1.g00350.1.sm.mkhc Zpz_sc01996.1.g00130.1.am.mk Zpz_sc00414.1.g00370.1.am.mk Zpz_sc01218.1.g00090.1.am.mk Zpz_sc00148.1.g00550.1.sm.mkhc Zpz_sc01143.1.g00150.1.sm.mkhc Zpz_sc00865.1.g00100.1.sm.mkhc Zpz_sc00003.1.g00330.1.sm.mk Zpz_sc02227.1.g00120.1.am.mk Zpz_sc02557.1.g00060.1.am.mk Zpz_sc02247.1.g00030.1.am.mk Zpz_sc00628.1.g00140.1.sm.mk
Zpz_sc00697.1.g00110.1.am.mk Zpz_sc01032.1.g00110.1.sm.mkhc Zpz_sc00304.1.g00200.1.am.mk Zpz_sc00258.1.g00410.1.am.mk Zpz_sc00576.1.g00280.1.sm.mk Zpz_sc02611.1.g00100.1.am.mk Zpz_sc00466.1.g00120.1.sm.mk Zpz_sc00817.1.g00200.1.sm.mkhc Zpz_sc02479.1.g00080.1.sm.mkhc Zpz_sc00048.1.g00050.1.am.mk Zpz_sc00002.1.g01720.1.sm.mkhc Zpz_sc02947.1.g00110.1.sm.mk Zpz_sc00579.1.g00110.1.sm.mk Zpz_sc00505.1.g00090.1.sm.mkhc Zpz_sc00835.1.g00270.1.am.mk Zpz_sc00419.1.g00220.1.am.mk Zpz_sc00418.1.g00180.1.sm.mk Zpz_sc03448.1.g00080.1.sm.mk Zpz_sc02084.1.g00040.1.sm.mkhc Zpz_sc00544.1.g00140.1.am.mk Zpz_sc00113.1.g00520.1.am.mk Zpz_sc02020.1.g00010.1.sm.mkhc Zpz_sc00900.1.g00080.1.am.mkhc Zpz_sc00550.1.g00200.1.sm.mkhc Zpz_sc00563.1.g00180.1.sm.mkhc
Zpz_sc00435.1.g00140.1.am.mk Zpz_sc00410.1.g00300.1.am.mk Zpz_sc00140.1.g00090.1.am.mk Zpz_sc00472.1.g00050.1.sm.mk Zpz_sc02720.1.g00010.1.am.mk Zpz_sc00286.1.g00260.1.am.mk Zpz_sc00785.1.g00080.1.sm.mkhc Zpz_sc00803.1.g00180.1.sm.mkhc Zpz_sc01318.1.g00100.1.sm.mkhc Zpz_sc01372.1.g00160.1.sm.mkhc Zpz_sc03700.1.g00030.1.am.mk Zpz_sc00851.1.g00180.1.sm.mkhc Zpz_sc01411.1.g00100.1.sm.mkhc Zpz_sc00077.1.g00120.1.sm.mkhc Zpz_sc00637.1.g00110.1.sm.mk Zpz_sc00593.1.g00020.1.sm.mk Zpz_sc05012.1.g00020.1.am.mk Zpz_sc02301.1.g00030.1.sm.mk Zpz_sc01502.1.g00060.1.sm.mk Zpz_sc02324.1.g00070.1.am.mk Zpz_sc00004.1.g00950.1.sm.mkhc Zpz_sc01112.1.g00110.1.sm.mkhc Zpz_sc01607.1.g00080.1.sm.mkhc Zpz_sc00524.1.g00140.1.am.mkhc Zpz_sc01408.1.g00060.1.sm.mk
Zpz_sc00042.1.g00300.1.sm.mkhc Zpz_sc01859.1.g00080.1.sm.mk Zpz_sc00486.1.g00300.1.am.mk Zpz_sc03882.1.g00030.1.sm.mkhc Zpz_sc00201.1.g00010.1.sm.mk Zpz_sc00371.1.g00350.1.am.mk Zpz_sc00266.1.g00220.1.am.mk Zpz_sc01410.1.g00090.1.sm.mkhc Zpz_sc01427.1.g00150.1.sm.mkhc Zpz_sc00109.1.g00150.1.sm.mk Zpz_sc00840.1.g00030.1.sm.mk Zpz_sc04223.1.g00050.1.sm.mk Zpz_sc00135.1.g00300.1.am.mk Zpz_sc02469.1.g00020.1.am.mkhc Zpz_sc02963.1.g00040.1.sm.mkhc Zpz_sc00097.1.g00400.1.sm.mkhc Zpz_sc00333.1.g00050.1.sm.mk Zpz_sc02508.1.g00030.1.am.mk Zpz_sc00034.1.g00730.1.sm.mkhc Zpz_sc01842.1.g00050.1.sm.mk Zpz_sc00435.1.g00310.1.am.mkhc Zpz_sc02851.1.g00090.1.sm.mk Zpz_sc00127.1.g00050.1.sm.mkhc Zpz_sc01716.1.g00160.1.am.mkhc Zpz_sc01715.1.g00030.1.sm.mkhc
Zpz_sc00190.1.g00170.1.am.mkhc Zpz_sc00964.1.g00220.1.am.mkhc Zpz_sc03884.1.g00040.1.sm.mk Zpz_sc02606.1.g00070.1.sm.mkhc Zpz_sc01289.1.g00180.1.sm.mk Zpz_sc02678.1.g00090.1.sm.mk Zpz_sc00421.1.g00400.1.sm.mkhc Zpz_sc00721.1.g00270.1.sm.mkhc Zpz_sc00405.1.g00260.1.am.mk Zpz_sc00650.1.g00260.1.sm.mkhc Zpz_sc04321.1.g00010.1.sm.mkhc Zpz_sc01629.1.g00070.1.sm.mk Zpz_sc03673.1.g00040.1.am.mk Zpz_sc01310.1.g00160.1.sm.mkhc Zpz_sc01096.1.g00130.1.sm.mk Zpz_sc02068.1.g00070.1.sm.mkhc Zpz_sc00046.1.g00280.1.sm.mkhc Zpz_sc00609.1.g00250.1.sm.mk Zpz_sc02452.1.g00100.1.am.mk Zpz_sc00357.1.g00180.1.am.mk Zpz_sc00097.1.g00290.1.sm.mkhc Zpz_sc02777.1.g00030.1.am.mk Zpz_sc01207.1.g00190.1.am.mk Zpz_sc00856.1.g00310.1.sm.mk Zpz_sc01060.1.g00040.1.sm.mkhc
Zpz_sc00035.1.g00260.1.sm.mk Zpz_sc00143.1.g00190.1.sm.mk Zpz_sc02496.1.g00030.1.am.mkhc Zpz_sc00168.1.g00030.1.sm.mkhc Zpz_sc01988.1.g00130.1.sm.mkhc Zpz_sc00115.1.g00320.1.sm.mk Zpz_sc03161.1.g00070.1.sm.mk Zpz_sc01559.1.g00020.1.sm.mk Zpz_sc03582.1.g00030.1.am.mk Zpz_sc01182.1.g00170.1.am.mk Zpz_sc00060.1.g00670.1.am.mk Zpz_sc00745.1.g00160.1.sm.mk Zpz_sc00695.1.g00260.1.am.mk Zpz_sc00216.1.g00120.1.sm.mk Zpz_sc02677.1.g00060.1.sm.mkhc Zpz_sc00647.1.g00080.1.am.mkhc Zpz_sc01676.1.g00170.1.sm.mk Zpz_sc02550.1.g00020.1.sm.mkhc Zpz_sc00281.1.g00390.1.am.mk Zpz_sc02583.1.g00060.1.sm.mkhc Zpz_sc00980.1.g00170.1.sm.mkhc Zpz_sc01419.1.g00030.1.am.mk Zpz_sc01443.1.g00120.1.sm.mk Zpz_sc04491.1.g00010.1.sm.mk Zpz_sc00823.1.g00090.1.am.mk
Zpz_sc00876.1.g00140.1.sm.mk Zpz_sc01095.1.g00070.1.sm.mkhc Zpz_sc00928.1.g00040.1.sm.mkhc Zpz_sc02851.1.g00100.1.sm.mkhc Zpz_sc02850.1.g00020.1.sm.mk Zpz_sc00238.1.g00360.1.am.mkhc Zpz_sc00103.1.g00630.1.sm.mkhc Zpz_sc01857.1.g00100.1.sm.mkhc Zpz_sc00234.1.g00570.1.sm.mkhc Zpz_sc04619.1.g00010.1.am.mk Zpz_sc00459.1.g00040.1.sm.mkhc Zpz_sc01411.1.g00120.1.am.mk Zpz_sc00537.1.g00220.1.am.mkhc Zpz_sc00001.1.g03260.1.am.mk Zpz_sc00515.1.g00130.1.am.mk Zpz_sc02964.1.g00030.1.sm.mkhc Zpz_sc00940.1.g00230.1.sm.mk Zpz_sc04633.1.g00040.1.am.mk Zpz_sc02996.1.g00140.1.am.mk Zpz_sc00459.1.g00060.1.sm.mkhc Zpz_sc01272.1.g00150.1.sm.mkhc Zpz_sc04068.1.g00030.1.sm.mk Zpz_sc00020.1.g00170.1.am.mk Zpz_sc00142.1.g00280.1.sm.mkhc Zpz_sc00918.1.g00210.1.sm.mkhc
Zpz_sc03211.1.g00060.1.sm.mkhc Zpz_sc02344.1.g00080.1.sm.mkhc Zpz_sc00235.1.g00160.1.am.mk Zpz_sc00172.1.g00030.1.sm.mkhc Zpz_sc00130.1.g00240.1.am.mk Zpz_sc02395.1.g00030.1.am.mkhc Zpz_sc00525.1.g00020.1.sm.mkhc Zpz_sc00990.1.g00110.1.sm.mk Zpz_sc03229.1.g00070.1.sm.mkhc Zpz_sc03269.1.g00040.1.am.mk Zpz_sc00849.1.g00130.1.sm.mk Zpz_sc01602.1.g00150.1.es.mkhc Zpz_sc01660.1.g00080.1.sm.mkhc Zpz_sc00849.1.g00040.1.sm.mk Zpz_sc01539.1.g00040.1.sm.mkhc Zpz_sc01860.1.g00100.1.sm.mkhc Zpz_sc03910.1.g00010.1.am.mk Zpz_sc01365.1.g00060.1.sm.mkhc Zpz_sc00002.1.g01160.1.sm.mk Zpz_sc01023.1.g00030.1.sm.mkhc Zpz_sc00472.1.g00180.1.sm.mkhc Zpz_sc03942.1.g00050.1.sm.mk Zpz_sc00077.1.g00390.1.am.mkhc Zpz_sc02021.1.g00050.1.sm.mkhc Zpz_sc01498.1.g00040.1.sm.mk
Zpz_sc02895.1.g00070.1.sm.mk Zpz_sc03819.1.g00030.1.sm.mk Zpz_sc00592.1.g00260.1.sm.mk Zpz_sc03383.1.g00020.1.sm.mk Zpz_sc03118.1.g00060.1.sm.mk Zpz_sc01291.1.g00090.1.sm.mkhc Zpz_sc00444.1.g00090.1.am.mk Zpz_sc03259.1.g00070.1.sm.mkhc Zpz_sc05112.1.g00010.1.am.mk Zpz_sc00001.1.g01770.1.sm.mkhc Zpz_sc01740.1.g00040.1.sm.mk Zpz_sc00048.1.g00420.1.sm.mk Zpz_sc00016.1.g00270.1.sm.mk Zpz_sc00196.1.g00260.1.sm.mkhc Zpz_sc00775.1.g00010.1.am.mk Zpz_sc00053.1.g00140.1.am.mk Zpz_sc01202.1.g00100.1.am.mkhc Zpz_sc00032.1.g00020.1.am.mk Zpz_sc00567.1.g00140.1.sm.mkhc Zpz_sc01028.1.g00020.1.sm.mkhc Zpz_sc00505.1.g00190.1.sm.mkhc Zpz_sc00919.1.g00050.1.sm.mkhc Zpz_sc00119.1.g00050.1.am.mk Zpz_sc00192.1.g00010.1.am.mk Zpz_sc00818.1.g00250.1.sm.mkhc
Zpz_sc00032.1.g00700.1.am.mkhc Zpz_sc00017.1.g00720.1.am.mk Zpz_sc02761.1.g00010.1.am.mk Zpz_sc02130.1.g00130.1.am.mkhc Zpz_sc03089.1.g00030.1.am.mk Zpz_sc02913.1.g00040.1.sm.mk Zpz_sc02210.1.g00060.1.sm.mk Zpz_sc01734.1.g00070.1.sm.mkhc Zpz_sc02953.1.g00020.1.es.mkhc Zpz_sc00940.1.g00080.1.sm.mkhc Zpz_sc01822.1.g00080.1.sm.mkhc Zpz_sc04265.1.g00040.1.sm.mkhc Zpz_sc00003.1.g01300.1.sm.mkhc Zpz_sc00192.1.g00110.1.sm.mkhc Zpz_sc02013.1.g00040.1.sm.mk Zpz_sc02206.1.g00080.1.am.mk Zpz_sc03988.1.g00030.1.am.mk Zpz_sc00196.1.g00280.1.sm.mk Zpz_sc03028.1.g00050.1.sm.mkhc Zpz_sc00003.1.g01200.1.sm.mkhc Zpz_sc04534.1.g00020.1.am.mkhc Zpz_sc00897.1.g00050.1.sm.mkhc Zpz_sc00200.1.g00310.1.sm.mk Zpz_sc00111.1.g00460.1.am.mk Zpz_sc01369.1.g00140.1.sm.mkhc
Zpz_sc02666.1.g00060.1.am.mkhc Zpz_sc00374.1.g00160.1.am.mkhc Zpz_sc03927.1.g00060.1.sm.mkhc Zpz_sc00014.1.g00170.1.sm.mk Zpz_sc00675.1.g00130.1.am.mk Zpz_sc05074.1.g00020.1.sm.mk Zpz_sc04043.1.g00060.1.am.mk Zpz_sc01130.1.g00150.1.sm.mk Zpz_sc00397.1.g00200.1.sm.mkhc Zpz_sc03609.1.g00020.1.am.mk Zpz_sc02509.1.g00130.1.am.mk Zpz_sc01697.1.g00100.1.sm.mkhc Zpz_sc03391.1.g00040.1.sm.mk Zpz_sc00636.1.g00070.1.sm.mk Zpz_sc00495.1.g00370.1.am.mk Zpz_sc00169.1.g00350.1.am.mk Zpz_sc00322.1.g00060.1.sm.mk Zpz_sc01708.1.g00050.1.am.mk Zpz_sc00891.1.g00090.1.am.mk Zpz_sc01912.1.g00090.1.sm.mk Zpz_sc03424.1.g00010.1.sm.mkhc Zpz_sc00039.1.g00080.1.am.mk Zpz_sc02108.1.g00030.1.am.mk Zpz_sc01161.1.g00090.1.am.mkhc Zpz_sc00366.1.g00270.1.sm.mk
Zpz_sc00090.1.g00410.1.am.mkhc Zpz_sc00641.1.g00140.1.sm.mkhc Zpz_sc00982.1.g00130.1.am.mk Zpz_sc03363.1.g00030.1.am.mk Zpz_sc00001.1.g00190.1.am.mkhc Zpz_sc00022.1.g00170.1.am.mk Zpz_sc00998.1.g00090.1.sm.mkhc Zpz_sc01425.1.g00040.1.am.mk Zpz_sc00657.1.g00220.1.am.mkhc Zpz_sc00097.1.g00050.1.sm.mkhc Zpz_sc00670.1.g00130.1.sm.mkhc Zpz_sc00001.1.g00650.1.sm.mkhc Zpz_sc00814.1.g00160.1.am.mkhc Zpz_sc01082.1.g00110.1.am.mk Zpz_sc00001.1.g00990.1.sm.mkhc Zpz_sc00482.1.g00040.1.sm.mkhc Zpz_sc03583.1.g00060.1.am.mk Zpz_sc01684.1.g00060.1.am.mk Zpz_sc00560.1.g00080.1.sm.mkhc Zpz_sc01390.1.g00050.1.am.mk Zpz_sc00023.1.g00270.1.am.mk Zpz_sc02157.1.g00040.1.sm.mkhc Zpz_sc04982.1.g00010.1.am.mk Zpz_sc01369.1.g00090.1.sm.mk Zpz_sc00109.1.g00640.1.sm.mkhc
Zpz_sc01398.1.g00080.1.am.mk Zpz_sc03569.1.g00030.1.am.mk Zpz_sc00565.1.g00420.1.sm.mk Zpz_sc00472.1.g00270.1.sm.mk Zpz_sc00167.1.g00220.1.am.mk Zpz_sc00733.1.g00230.1.am.mk Zpz_sc00111.1.g00120.1.am.mk Zpz_sc00108.1.g00080.1.sm.mkhc Zpz_sc03199.1.g00020.1.sm.mk Zpz_sc00592.1.g00140.1.am.mk Zpz_sc01431.1.g00190.1.sm.mk Zpz_sc03174.1.g00050.1.sm.mk Zpz_sc00376.1.g00130.1.am.mkhc Zpz_sc00036.1.g00660.1.sm.mk Zpz_sc04145.1.g00070.1.sm.mk Zpz_sc00281.1.g00190.1.am.mk Zpz_sc00510.1.g00090.1.am.mkhc Zpz_sc00253.1.g00270.1.sm.mkhc Zpz_sc00634.1.g00160.1.sm.mk Zpz_sc04299.1.g00040.1.sm.mkhc Zpz_sc02075.1.g00180.1.sm.mk Zpz_sc00351.1.g00150.1.sm.mk Zpz_sc00887.1.g00200.1.sm.mkhc Zpz_sc01815.1.g00190.1.am.mk Zpz_sc00481.1.g00240.1.am.mk
Zpz_sc00257.1.g00150.1.sm.mkhc Zpz_sc02919.1.g00080.1.sm.mk Zpz_sc00316.1.g00090.1.am.mk Zpz_sc00168.1.g00040.1.am.mk Zpz_sc02364.1.g00080.1.am.mk Zpz_sc02159.1.g00120.1.am.mk Zpz_sc00223.1.g00120.1.sm.mkhc Zpz_sc00124.1.g00070.1.am.mk Zpz_sc00050.1.g00900.1.sm.mkhc Zpz_sc00361.1.g00360.1.sm.mk Zpz_sc01364.1.g00060.1.sm.mk Zpz_sc00332.1.g00170.1.sm.mkhc Zpz_sc00007.1.g00430.1.am.mkhc Zpz_sc04689.1.g00010.1.sm.mkhc Zpz_sc00945.1.g00020.1.am.mkhc Zpz_sc00036.1.g01160.1.am.mk Zpz_sc00175.1.g00530.1.am.mk Zpz_sc02059.1.g00080.1.am.mk Zpz_sc01217.1.g00030.1.sm.mk Zpz_sc00462.1.g00050.1.sm.mkhc Zpz_sc01602.1.g00230.1.am.mk Zpz_sc01248.1.g00030.1.am.mk Zpz_sc01938.1.g00120.1.am.mk Zpz_sc03920.1.g00050.1.es.mkhc Zpz_sc00725.1.g00060.1.sm.mk
Zpz_sc01047.1.g00130.1.sm.mkhc Zpz_sc00017.1.g00750.1.sm.mkhc Zpz_sc03059.1.g00060.1.am.mk Zpz_sc01106.1.g00140.1.sm.mk Zpz_sc00046.1.g00720.1.sm.mkhc Zpz_sc02955.1.g00030.1.sm.mk Zpz_sc02056.1.g00020.1.sm.mkhc Zpz_sc00735.1.g00220.1.sm.mk Zpz_sc00469.1.g00020.1.am.mk Zpz_sc04202.1.g00010.1.am.mk Zpz_sc00529.1.g00390.1.sm.mkhc Zpz_sc00867.1.g00160.1.sm.mkhc Zpz_sc00112.1.g00080.1.am.mk Zpz_sc00039.1.g00340.1.am.mk Zpz_sc00109.1.g00330.1.sm.mk Zpz_sc00506.1.g00170.1.am.mk Zpz_sc00242.1.g00390.1.sm.mkhc Zpz_sc02375.1.g00040.1.sm.mkhc Zpz_sc01808.1.g00090.1.sm.mk Zpz_sc00338.1.g00170.1.sm.mkhc Zpz_sc02617.1.g00050.1.sm.mk Zpz_sc02482.1.g00050.1.sm.mkhc Zpz_sc04526.1.g00010.1.am.mk Zpz_sc00563.1.g00070.1.am.mk Zpz_sc00121.1.g00090.1.am.mk
Zpz_sc01857.1.g00090.1.sm.mkhc Zpz_sc00103.1.g00400.1.am.mk Zpz_sc04561.1.g00020.1.sm.mkhc Zpz_sc03037.1.g00010.1.sm.mkhc Zpz_sc00062.1.g00370.1.sm.mkhc Zpz_sc00436.1.g00150.1.sm.mkhc Zpz_sc01259.1.g00090.1.am.mk Zpz_sc00366.1.g00020.1.sm.mkhc Zpz_sc01467.1.g00100.1.sm.mk Zpz_sc00172.1.g00190.1.am.mk Zpz_sc00110.1.g00150.1.am.mk Zpz_sc03534.1.g00060.1.sm.mk Zpz_sc00024.1.g00190.1.sm.mkhc Zpz_sc00001.1.g00940.1.sm.mk Zpz_sc00777.1.g00040.1.sm.mkhc Zpz_sc01727.1.g00080.1.sm.mk Zpz_sc00303.1.g00130.1.am.mk Zpz_sc00168.1.g00420.1.sm.mkhc Zpz_sc01567.1.g00070.1.am.mk Zpz_sc01733.1.g00080.1.sm.mk Zpz_sc02914.1.g00060.1.am.mk Zpz_sc00621.1.g00180.1.sm.mkhc Zpz_sc01915.1.g00010.1.sm.mkhc Zpz_sc00095.1.g00210.1.sm.mkhc Zpz_sc04639.1.g00060.1.am.mkhc
Zpz_sc00845.1.g00340.1.sm.mk Zpz_sc02189.1.g00040.1.sm.mkhc Zpz_sc00045.1.g00290.1.sm.mkhc Zpz_sc01790.1.g00040.1.am.mk Zpz_sc00017.1.g00220.1.sm.mk Zpz_sc00194.1.g00100.1.sm.mkhc Zpz_sc01270.1.g00130.1.am.mkhc Zpz_sc00186.1.g00240.1.sm.mkhc Zpz_sc02594.1.g00060.1.am.mk Zpz_sc00382.1.g00070.1.sm.mkhc Zpz_sc03525.1.g00030.1.sm.mkhc Zpz_sc00013.1.g00270.1.am.mkhc Zpz_sc01707.1.g00060.1.am.mkhc Zpz_sc03273.1.g00050.1.sm.mkhc Zpz_sc00251.1.g00310.1.am.mk Zpz_sc00357.1.g00300.1.am.mk Zpz_sc00559.1.g00220.1.am.mk Zpz_sc00006.1.g00080.1.sm.mkhc Zpz_sc00155.1.g00200.1.am.mkhc Zpz_sc00522.1.g00210.1.sm.mkhc Zpz_sc00242.1.g00380.1.sm.mkhc Zpz_sc00088.1.g00380.1.am.mk Zpz_sc04037.1.g00050.1.sm.mkhc Zpz_sc00664.1.g00100.1.sm.mkhc Zpz_sc00338.1.g00220.1.am.mkhc
Zpz_sc00015.1.g00390.1.sm.mk Zpz_sc00208.1.g00120.1.sm.mkhc Zpz_sc01339.1.g00190.1.am.mk Zpz_sc04324.1.g00030.1.am.mk Zpz_sc04209.1.g00020.1.sm.mkhc Zpz_sc02860.1.g00060.1.sm.mkhc Zpz_sc01346.1.g00030.1.sm.mkhc Zpz_sc00210.1.g00350.1.sm.mk Zpz_sc00857.1.g00100.1.sm.mkhc Zpz_sc00310.1.g00110.1.es.mkhc Zpz_sc04501.1.g00010.1.sm.mkhc Zpz_sc00145.1.g00350.1.am.mk Zpz_sc01683.1.g00170.1.es.mkhc Zpz_sc01791.1.g00010.1.am.mk Zpz_sc01559.1.g00040.1.sm.mkhc Zpz_sc02975.1.g00020.1.sm.mkhc Zpz_sc00927.1.g00250.1.sm.mk Zpz_sc03007.1.g00020.1.sm.mkhc Zpz_sc01517.1.g00040.1.sm.mk Zpz_sc03278.1.g00020.1.am.mk Zpz_sc00263.1.g00110.1.sm.mk Zpz_sc00368.1.g00450.1.am.mk Zpz_sc02044.1.g00100.1.sm.mk Zpz_sc00391.1.g00240.1.sm.mkhc Zpz_sc00282.1.g00140.1.sm.mk
Zpz_sc04894.1.g00030.1.am.mk Zpz_sc02563.1.g00040.1.sm.mkhc Zpz_sc03534.1.g00090.1.sm.mkhc Zpz_sc00707.1.g00110.1.am.mk Zpz_sc00004.1.g00970.1.sm.mk Zpz_sc00976.1.g00040.1.sm.mkhc Zpz_sc00591.1.g00220.1.am.mkhc Zpz_sc00604.1.g00010.1.sm.mk Zpz_sc00820.1.g00160.1.sm.mk Zpz_sc00854.1.g00190.1.sm.mk Zpz_sc00236.1.g00070.1.am.mk Zpz_sc01256.1.g00060.1.sm.mkhc Zpz_sc00896.1.g00200.1.sm.mk Zpz_sc02144.1.g00190.1.am.mk Zpz_sc01611.1.g00010.1.sm.mkhc Zpz_sc00794.1.g00060.1.sm.mkhc Zpz_sc01633.1.g00120.1.am.mk Zpz_sc00926.1.g00010.1.am.mk Zpz_sc00414.1.g00150.1.sm.mk Zpz_sc03656.1.g00030.1.sm.mk Zpz_sc00799.1.g00130.1.sm.mkhc Zpz_sc01963.1.g00150.1.sm.mkhc Zpz_sc00124.1.g00360.1.sm.mkhc Zpz_sc00033.1.g00120.1.am.mk Zpz_sc00020.1.g00800.1.am.mk
Zpz_sc00234.1.g00320.1.sm.mkhc Zpz_sc01122.1.g00090.1.am.mk Zpz_sc00046.1.g00200.1.sm.mk Zpz_sc01591.1.g00140.1.sm.mk Zpz_sc00699.1.g00370.1.sm.mk Zpz_sc03998.1.g00020.1.am.mk Zpz_sc02457.1.g00090.1.am.mk Zpz_sc00363.1.g00390.1.sm.mk Zpz_sc01021.1.g00050.1.sm.mkhc Zpz_sc00484.1.g00090.1.am.mk Zpz_sc01189.1.g00130.1.am.mk Zpz_sc01403.1.g00110.1.sm.mk Zpz_sc02899.1.g00030.1.am.mk Zpz_sc01531.1.g00030.1.am.mk Zpz_sc01086.1.g00100.1.sm.mkhc Zpz_sc01882.1.g00050.1.am.mkhc Zpz_sc04161.1.g00030.1.sm.mk Zpz_sc00027.1.g01110.1.sm.mkhc Zpz_sc00713.1.g00220.1.am.mk Zpz_sc02131.1.g00100.1.sm.mk Zpz_sc00361.1.g00110.1.am.mkhc Zpz_sc01442.1.g00070.1.sm.mkhc Zpz_sc00289.1.g00360.1.es.mkhc Zpz_sc04136.1.g00060.1.sm.mk Zpz_sc02278.1.g00040.1.sm.mkhc
Zpz_sc00779.1.g00090.1.am.mkhc Zpz_sc00266.1.g00160.1.sm.mk Zpz_sc00017.1.g00060.1.sm.mk Zpz_sc03203.1.g00070.1.am.mk Zpz_sc02071.1.g00080.1.am.mkhc Zpz_sc00751.1.g00160.1.am.mk Zpz_sc01196.1.g00280.1.sm.mk Zpz_sc00007.1.g01510.1.sm.mkhc Zpz_sc00426.1.g00200.1.sm.mkhc Zpz_sc00394.1.g00040.1.sm.mkhc Zpz_sc00124.1.g00050.1.sm.mkhc Zpz_sc00962.1.g00210.1.am.mk Zpz_sc02040.1.g00070.1.sm.mkhc Zpz_sc00721.1.g00140.1.sm.mkhc Zpz_sc03907.1.g00010.1.sm.mkhc Zpz_sc00916.1.g00040.1.sm.mk Zpz_sc03314.1.g00050.1.sm.mk Zpz_sc00058.1.g00450.1.sm.mk Zpz_sc00181.1.g00340.1.am.mk Zpz_sc01074.1.g00010.1.am.mk Zpz_sc01609.1.g00060.1.am.mk Zpz_sc00897.1.g00130.1.sm.mk Zpz_sc00055.1.g00100.1.sm.mk Zpz_sc00362.1.g00020.1.am.mk Zpz_sc00045.1.g00250.1.am.mkhc
Zpz_sc00146.1.g00580.1.sm.mkhc Zpz_sc01017.1.g00050.1.sm.mk Zpz_sc01108.1.g00060.1.am.mk Zpz_sc00866.1.g00160.1.am.mk Zpz_sc01536.1.g00030.1.am.mkhc Zpz_sc00363.1.g00380.1.sm.mkhc Zpz_sc04757.1.g00020.1.am.mk Zpz_sc03038.1.g00030.1.am.mk Zpz_sc00002.1.g00740.1.am.mk Zpz_sc02190.1.g00130.1.sm.mkhc Zpz_sc00052.1.g00040.1.am.mk Zpz_sc02314.1.g00020.1.sm.mkhc Zpz_sc00445.1.g00160.1.am.mk Zpz_sc03019.1.g00060.1.sm.mkhc Zpz_sc00839.1.g00040.1.am.mk Zpz_sc00542.1.g00030.1.am.mk Zpz_sc00532.1.g00170.1.am.mk Zpz_sc03935.1.g00040.1.sm.mk Zpz_sc00029.1.g00080.1.am.mk Zpz_sc02132.1.g00100.1.sm.mkhc Zpz_sc00696.1.g00010.1.am.mk Zpz_sc01840.1.g00040.1.sm.mkhc Zpz_sc00277.1.g00420.1.sm.mk Zpz_sc00003.1.g02120.1.am.mk Zpz_sc01370.1.g00110.1.am.mkhc
Zpz_sc00385.1.g00180.1.sm.mk Zpz_sc00381.1.g00140.1.sm.mkhc Zpz_sc00065.1.g00350.1.sm.mkhc Zpz_sc00412.1.g00320.1.sm.mk Zpz_sc00665.1.g00230.1.am.mk Zpz_sc00003.1.g00190.1.am.mk Zpz_sc00143.1.g00390.1.sm.mk Zpz_sc01328.1.g00020.1.sm.mk Zpz_sc00889.1.g00110.1.sm.mk Zpz_sc00650.1.g00270.1.sm.mk Zpz_sc01194.1.g00020.1.sm.mk Zpz_sc00020.1.g01020.1.sm.mkhc Zpz_sc01531.1.g00020.1.sm.mkhc Zpz_sc00650.1.g00330.1.am.mk Zpz_sc00053.1.g00250.1.am.mkhc Zpz_sc02132.1.g00110.1.sm.mk Zpz_sc00244.1.g00260.1.am.mk Zpz_sc01623.1.g00100.1.sm.mkhc Zpz_sc00275.1.g00110.1.sm.mkhc Zpz_sc01455.1.g00120.1.sm.mk Zpz_sc02611.1.g00010.1.am.mk Zpz_sc01278.1.g00170.1.sm.mk Zpz_sc03083.1.g00050.1.sm.mk Zpz_sc00414.1.g00180.1.sm.mkhc Zpz_sc00041.1.g00250.1.sm.mk
Zpz_sc00310.1.g00210.1.am.mk Zpz_sc01023.1.g00050.1.sm.mkhc Zpz_sc01200.1.g00080.1.es.mkhc Zpz_sc03776.1.g00010.1.am.mk Zpz_sc03702.1.g00020.1.sm.mkhc Zpz_sc01858.1.g00090.1.am.mk Zpz_sc01210.1.g00220.1.am.mk Zpz_sc00286.1.g00510.1.sm.mkhc Zpz_sc01410.1.g00070.1.sm.mk Zpz_sc00543.1.g00130.1.am.mk Zpz_sc01397.1.g00190.1.sm.mk Zpz_sc00964.1.g00100.1.sm.mkhc Zpz_sc04601.1.g00010.1.sm.mkhc Zpz_sc02083.1.g00080.1.sm.mkhc Zpz_sc01034.1.g00110.1.sm.mkhc Zpz_sc00954.1.g00010.1.am.mk Zpz_sc00046.1.g00270.1.sm.mkhc Zpz_sc00957.1.g00130.1.sm.mkhc Zpz_sc02904.1.g00060.1.es.mkhc Zpz_sc00339.1.g00050.1.sm.mk Zpz_sc00052.1.g00120.1.sm.mk Zpz_sc00947.1.g00100.1.am.mkhc Zpz_sc01384.1.g00130.1.sm.mk Zpz_sc00508.1.g00020.1.sm.mk Zpz_sc01697.1.g00070.1.am.mkhc
